Pathway: Toluene degradation - Corynebacterium bovis
KEGG pathway cbov00623
Organism: Corynebacterium bovis (Prokaryotes > Bacteria > Actinomycetota > Corynebacterium)
The steps and any description are KEGG's general ones. This genome's genes are matched to them by orthology.
Only part of this genome's gene assignments is listed here.
Class: Metabolism > Xenobiotics biodegradation and metabolism

## Reactions
* 3-Cresol => 2,3-Dihydroxytoluene. 3-Cresol + Oxygen + NADPH + H+ <=> 2,3-Dihydroxytoluene + NADP+ + H2O (R03566, EC 1.14.13.7). Catalysed by phenol 2-monooxygenase (NADPH): pcpB (CBOVI_08900).
